# Arginine and proline metabolism - Streptococcus oriscaviae
KEGG pathway sos00330
Organism: Streptococcus oriscaviae (Prokaryotes > Bacteria > Bacilli > Streptococcus)
Projected from a reference pathway through KEGG orthologs, so not all of it need apply to this organism.
Class: Metabolism > Amino acid metabolism

Proline biosynthesis, glutamate => proline (module M00015, complete in this genome):
(1) L-Glutamate => L-Glutamyl 5-phosphate. ATP + L-Glutamate <=> ADP + L-Glutamyl 5-phosphate (R00239, EC 2.7.2.11). Catalysed by glutamate 5-kinase: INT76_10885.
(2) L-Glutamyl 5-phosphate => L-Glutamate 5-semialdehyde. L-Glutamate 5-semialdehyde + Orthophosphate + NADP+ <=> L-Glutamyl 5-phosphate + NADPH + H+ (R03313, EC 1.2.1.41). Catalysed by glutamate-5-semialdehyde dehydrogenase: INT76_10890.
(3) L-Glutamate 5-semialdehyde <=> (S)-1-Pyrroline-5-carboxylate. L-Glutamate 5-semialdehyde <=> (S)-1-Pyrroline-5-carboxylate + H2O (R03314). Non-enzymatic.
(4) (S)-1-Pyrroline-5-carboxylate <=> L-Proline. L-Proline + NADP+ <=> (S)-1-Pyrroline-5-carboxylate + NADPH + H+ (R01251, EC 1.5.1.2). Catalysed by pyrroline-5-carboxylate reductase: proC (INT76_10895).

Polyamine biosynthesis, arginine => agmatine => putrescine => spermidine (module M00133, partly present):
(1) L-Arginine => Agmatine. L-Arginine <=> Agmatine + CO2 (R00566, EC 4.1.1.19). Catalysed by arginine decarboxylase: INT76_00750.
(2) Agmatine => Putrescine. Reaction R01157. No gene is listed for this step.
(3) New starting compound: S-Adenosyl-L-methionine => S-Adenosylmethioninamine. Reaction R00178. No gene is listed for this step.
(4) S-Adenosylmethioninamine + Putrescine => Spermidine. S-Adenosylmethioninamine + Putrescine <=> 5'-Methylthioadenosine + Spermidine (R01920, EC 2.5.1.16). Catalysed by spermidine synthase: speE (INT76_00755).

Further reactions:
(S)-1-Pyrroline-5-carboxylate <=> L-Proline. L-Proline + NAD+ <=> (S)-1-Pyrroline-5-carboxylate + NADH + H+ (R01248, EC 1.5.1.2). Catalysed by pyrroline-5-carboxylate reductase: proC.
4-Guanidinobutanamide => 4-Guanidinobutanoate. 4-Guanidinobutanamide + H2O <=> 4-Guanidinobutanoate + Ammonia (R03180, EC 3.5.1.4). Catalysed by amidase: INT76_05255.
Agmatine => N-Carbamoylputrescine. Agmatine + H2O <=> N-Carbamoylputrescine + Ammonia (R01416, EC 3.5.3.12). Catalysed by agmatine deiminase: aguA (INT76_00770).
N-Carbamoylputrescine => Putrescine. N-Carbamoylputrescine + H2O <=> Putrescine + CO2 + Ammonia (R01152, EC 3.5.1.53). Catalysed by N-carbamoylputrescine amidase: aguB (INT76_00775).
Putrescine => N-Acetylputrescine. Acetyl-CoA + Putrescine <=> CoA + N-Acetylputrescine (R01154, EC 2.3.1.57). Catalysed by diamine N-acetyltransferase: INT76_08580.
Agmatine => N1-[(S)-3-amino-3-carboxypropyl]agmatine. N1-[(S)-3-amino-3-carboxypropyl]agmatine + NADP+ + H2O <=> Agmatine + L-Aspartate 4-semialdehyde + NADPH + H+ (R13291, EC 1.5.1.55). Catalysed by carboxyaminopropylagmatine dehydrogenase: INT76_00760.
N1-[(S)-3-amino-3-carboxypropyl]agmatine => N1-(3-Aminopropyl)agmatine. N1-[(S)-3-amino-3-carboxypropyl]agmatine <=> N1-(3-Aminopropyl)agmatine + CO2 (R13284, EC 4.1.1.127). Catalysed by carboxyaminopropylagmatine decarboxylase: nspC (INT76_00765).
L-1-Pyrroline-3-hydroxy-5-carboxylate => Hydroxyproline. Hydroxyproline + NAD+ <=> L-1-Pyrroline-3-hydroxy-5-carboxylate + NADH + H+ (R03291, EC 1.5.1.2). Catalysed by pyrroline-5-carboxylate reductase: proC.
L-1-Pyrroline-3-hydroxy-5-carboxylate => Hydroxyproline. Hydroxyproline + NADP+ <=> L-1-Pyrroline-3-hydroxy-5-carboxylate + NADPH + H+ (R03293, EC 1.5.1.2). Catalysed by pyrroline-5-carboxylate reductase: proC.

Modules complete in this genome:
Proline biosynthesis, glutamate => proline (M00015)
